Protein translocation > nucleus > nucleocytoplasmic transport > nuclear pore complex (NPC)
Setaria italica, MapMan bin assignment (PLAZA 5.0)

Identifier: 23.5.1.1
Parent bin: Protein translocation > nucleus > nucleocytoplasmic transport
Child terms with annotated genes: Protein translocation > nucleus > nucleocytoplasmic transport > nuclear pore complex (NPC) > outer ring (13); Protein translocation > nucleus > nucleocytoplasmic transport > nuclear pore complex (NPC) > inner ring (6); Protein translocation > nucleus > nucleocytoplasmic transport > nuclear pore complex (NPC) > linker subcomplex (2); Protein translocation > nucleus > nucleocytoplasmic transport > nuclear pore complex (NPC) > transmembrane ring (4); Protein translocation > nucleus > nucleocytoplasmic transport > nuclear pore complex (NPC) > nuclear basket (5); Protein translocation > nucleus > nucleocytoplasmic transport > nuclear pore complex (NPC) > central subcomplex (10); Protein translocation > nucleus > nucleocytoplasmic transport > nuclear pore complex (NPC) > cytoplasmic filaments (2)

Protein translocation > nucleus > nucleocytoplasmic transport > nuclear pore complex (NPC) > outer ring (13):
Seita.6G099900, Seita.9G100700, Seita.1G090600, Seita.7G310400, Seita.9G523200, Seita.5G229800, Seita.8G213100, Seita.5G001700, Seita.3G144100, Seita.9G484200, Seita.5G238600, Seita.5G315300, Seita.8G003800

Protein translocation > nucleus > nucleocytoplasmic transport > nuclear pore complex (NPC) > inner ring (6):
Seita.1G044300, Seita.1G334300, Seita.5G428700, Seita.7G105700, Seita.9G285600, Seita.9G485300

Protein translocation > nucleus > nucleocytoplasmic transport > nuclear pore complex (NPC) > linker subcomplex (2):
- Seita.7G231000
- Seita.9G404900

Protein translocation > nucleus > nucleocytoplasmic transport > nuclear pore complex (NPC) > transmembrane ring (4):
- Seita.1G274800
- Seita.2G131600
- Seita.6G009900
- Seita.6G010200

Protein translocation > nucleus > nucleocytoplasmic transport > nuclear pore complex (NPC) > nuclear basket (5):
Seita.1G316200, Seita.2G044000, Seita.3G277300, Seita.3G315600, Seita.9G062800

Protein translocation > nucleus > nucleocytoplasmic transport > nuclear pore complex (NPC) > central subcomplex (10):
- Seita.2G108200
- Seita.2G226900
- Seita.2G227000
- Seita.2G445200
- Seita.3G175400
- Seita.5G141500
- Seita.5G387300
- Seita.7G335200
- Seita.8G000600
- Seita.9G079300

Protein translocation > nucleus > nucleocytoplasmic transport > nuclear pore complex (NPC) > cytoplasmic filaments (2):
Seita.2G437000, Seita.4G271000
